Styrene degradation - Corynebacterium flavescens
KEGG pathway cfc00643
Organism: Corynebacterium flavescens (Prokaryotes > Bacteria > Actinomycetota > Corynebacterium)
Genes are placed on KEGG's reference pathway by orthology. The organism may not use every step.
Class: Metabolism > Xenobiotics biodegradation and metabolism

Reactions:
Acrylamide => Acrylic acid. Acrylic acid + Ammonia <=> Acrylamide + H2O (R05551, EC 3.5.1.4). Catalysed by amidase: CFLV_01155, CFLV_11985.
2-Phenylacetamide => Phenylacetic acid. 2-Phenylacetamide + H2O <=> Phenylacetic acid + Ammonia (R02540, EC 3.5.1.4). Catalysed by amidase: CFLV_01155, CFLV_11985.

Compounds on the reference map, across all species:
Fumarate; Acetoacetate; (S)-Lactate; Acrylic acid; Homogentisate; 2-Hydroxy-2,4-pentadienoate; Phenylacetaldehyde; Lactoyl-CoA; Propenoyl-CoA; 4-Maleylacetoacetate; 4-Fumarylacetoacetate; Acrylamide; Acrylonitrile; 2-Phenylacetamide; 3-Hydroxyphenylacetate; 2-Hydroxyphenylacetate; Styrene; Styrene-cis-2,3-dihydrodiol; 3-Vinylcatechol; Phenylacetic acid; 2-Hydroxy-6-oxoocta-2,4,7-trienoate; Phenylacetonitrile; (Z)-Phenylacetaldehyde oxime; (S)-2-Phenyloxirane

Related pathways:
Citrate cycle (TCA cycle); Phenylalanine metabolism; Benzoate degradation; Pyruvate metabolism; Propanoate metabolism
